# Lipid metabolism > sphingolipid biosynthesis > ceramide kinase

Organism: Ananas comosus
Source: MapMan bin assignment (PLAZA 5.0)

Genes assigned to this bin (2):
- LOC109715616 (ceramide kinase)
- Aco029879

Identifier: 5.4.13
Parent bin: Lipid metabolism > sphingolipid biosynthesis
